Fatty acid beta-oxidation in Rhinocladiella mackenziei CBS 650.93

Class: Lipid metabolism. Proteins placed by automatic annotation (unreviewed entries).

Member: enoyl-CoA hydratase 2 (EC 4.2.1.119); (3R)-hydroxyacyl-CoA dehydrogenase (EC 1.1.1.n12). Genes: Z518_00644 (A0A0D2IU24)
  a (3R)-3-hydroxyacyl-CoA = a (2E)-enoyl-CoA + H2O [RHEA:26526]
  a (3R)-3-hydroxyacyl-CoA + NAD(+) = a 3-oxoacyl-CoA + NADH + H(+) [RHEA:32711]
Other members. Genes: Z518_08237 (A0A0D2FJZ2), Z518_02551 (A0A0D2G017), Z518_10126 (A0A0D2IWR9)
